Propanoate degradation in Ignatzschineria indica

Class: Organic acid metabolism. Proteins placed by automatic annotation (unreviewed entries).

Member: aconitate hydratase (EC 4.2.1.3); 2-methylcitrate dehydratase (EC 4.2.1.79). Genes: prpD (DC082_10135, A0A2U2AI24)
  citrate = D-threo-isocitrate [RHEA:10336]
  (2S,3S)-2-methylcitrate = 2-methyl-cis-aconitate + H2O [RHEA:17725]
Member: methylisocitrate lyase (EC 4.1.3.30). Genes: prpB (DC082_10125, A0A2U2AHZ3)
  (2S,3R)-3-hydroxybutane-1,2,3-tricarboxylate = pyruvate + succinate [RHEA:16809]
